Base excision repair - Moorella thermoacetica ATCC 39073
KEGG pathway mta03410
Organism: Moorella thermoacetica ATCC 39073 (Prokaryotes > Bacteria > Clostridia > Neomoorella)
Projected from a reference pathway through KEGG orthologs, so not all of it need apply to this organism.
Class: Genetic Information Processing > Replication and repair

[Genes]
* Moth_1891: DNA-(apurinic or apyrimidinic site) lyase / endonuclease III [K10773; EC 3.2.2.-, 4.2.99.18]
* Moth_1840: Formamidopyrimidine-DNA glycosylase / DNA-(apurinic or apyrimidinic site) lyase [K10563; EC 3.2.2.23, 4.2.99.18]
* Moth_2161: phage SPO1 DNA polymerase-related protein [K21929; EC 3.2.2.27]
* Moth_1124: Endonuclease IV [K01151; EC 3.1.21.2]
* Moth_1841: DNA polymerase I [K02335; EC 2.7.7.7]
* Moth_1681: exonuclease RecJ [K07462; EC 3.1.-.-]
* Moth_2013: DNA ligase, NAD-dependent [K01972; EC 6.5.1.2]
